A KEGG organism pathway
Organism: Aerococcus urinaeequi (Prokaryotes > Bacteria > Bacilli > Aerococcus)
Derived from the reference map by orthology, which does not show that the pathway is active here.

Reactions:
  D-Glucose 1-phosphate => dTDP-glucose. dTTP + D-Glucose 1-phosphate <=> Diphosphate + dTDP-glucose (R02328, EC 2.7.7.24). Catalysed by glucose-1-phosphate thymidylyltransferase: APT62_02955.
  D-Glucose 1-phosphate <=> D-Glucose 6-phosphate (R08639, EC 5.4.2.2). Catalysed by phosphoglucomutase: APT62_01280.
  1D-myo-Inositol 3-phosphate => myo-Inositol. 1D-myo-Inositol 3-phosphate + H2O <=> myo-Inositol + Orthophosphate (R01187, EC 3.1.3.25). Catalysed by myo-inositol-1(or 4)-monophosphatase: APT62_02690.
  D-Glucose => D-Glucose 6-phosphate. ATP + D-Glucose <=> ADP + D-Glucose 6-phosphate (R00299, EC 2.7.1.2). Catalysed by glucokinase: APT62_03705.

This pathway is Streptomycin biosynthesis - Aerococcus urinaeequi.
KEGG pathway aui00521
Class: Metabolism > Biosynthesis of other secondary metabolites

Streptomycin is an aminocyclitol-aminoglycoside antibiotic produced by Streptomyces griseus. Streptomycin consists of aminocyclitol (streptidine), 6-deoxyhexose (streptose), and N-methyl-L-glucosamine moieties, which are formed by independent biosynthetic pathways. All of the moieties are derived from D-glucose. The streptidine moiety is synthesized via myo-inositol, which is then oxidized at C-1 and transaminated to give scyllo-inosamine. After phosphorylation, the compound is transamidinated by arginine. The same procedure is repeated at the C-3 position. The streptose moiety is made from D-glucose via a dTDP-glucose pathway. The exact biosynthetic route for the N-methyl-L-glucosamine moiety is unknown, though the biosynthetic gene cluster have been proposed.
